L-proline biosynthesis in Mariniradius saccharolyticus AK6

Class: Amino-acid biosynthesis. Proteins placed by automatic annotation (unreviewed entries).

Sub-pathway: L-glutamate 5-semialdehyde from L-glutamate
Step 1 of 2: glutamate 5-kinase (EC 2.7.2.11). Genes: proB (C943_02987, M7XJS9)
  L-glutamate + ATP = L-glutamyl 5-phosphate + ADP [RHEA:14877]
Step 2 of 2: glutamate-5-semialdehyde dehydrogenase (EC 1.2.1.41). Genes: proA (C943_02986, M7XKP4)
  L-glutamate 5-semialdehyde + phosphate + NADP(+) = L-glutamyl 5-phosphate + NADPH + H(+) [RHEA:19541]

Sub-pathway: L-proline from L-glutamate 5-semialdehyde
Step 1 of 1: pyrroline-5-carboxylate reductase (EC 1.5.1.2). Genes: proC (C943_04366, M7XG14)
  L-proline + NADP(+) = (S)-1-pyrroline-5-carboxylate + NADPH + 2 H(+) [RHEA:14109]
  L-proline + NAD(+) = (S)-1-pyrroline-5-carboxylate + NADH + 2 H(+) [RHEA:14105]

Not placed at a step:
Other members. Genes: C943_03172 (M7XBR1)
